GMP biosynthesis in Lomentospora prolificans

Class: Purine metabolism. Proteins placed by automatic annotation (unreviewed entries).

Sub-pathway: GMP from XMP (L-Gln route)
Step 1 of 1: GMP synthase (glutamine-hydrolyzing) (EC 6.3.5.2). Genes: jhhlp_005407 (A0A2N3N6X7)
  XMP + L-glutamine + ATP + H2O = GMP + L-glutamate + AMP + diphosphate + 2 H(+) [RHEA:11680]
